Organism: Cylindrospermum stagnale PCC 7417. Proteins placed by automatic annotation (unreviewed entries).

Sub-pathway: (S)-tetrahydrodipicolinate from L-aspartate
Step 1 of 4: aspartate kinase (EC 2.7.2.4). Genes: Cylst_2717 (K9WYL3)
  L-aspartate + ATP = 4-phospho-L-aspartate + ADP [RHEA:23776]
Step 2 of 4: aspartate-semialdehyde dehydrogenase (EC 1.2.1.11). Genes: asd (Cylst_0253, K9WSZ1)
  L-aspartate 4-semialdehyde + phosphate + NADP(+) = 4-phospho-L-aspartate + NADPH + H(+) [RHEA:24284]
Step 3 of 4: 4-hydroxy-tetrahydrodipicolinate synthase (EC 4.3.3.7). Genes: dapA (Cylst_0252, K9WS81)
  L-aspartate 4-semialdehyde + pyruvate = (2S,4S)-4-hydroxy-2,3,4,5-tetrahydrodipicolinate + H2O + H(+) [RHEA:34171]
Step 4 of 4: 4-hydroxy-tetrahydrodipicolinate reductase (EC 1.17.1.8). Genes: dapB (Cylst_4827, K9X336)
  (S)-2,3,4,5-tetrahydrodipicolinate + NADP(+) + H2O = (2S,4S)-4-hydroxy-2,3,4,5-tetrahydrodipicolinate + NADPH + H(+) [RHEA:35331]
  (S)-2,3,4,5-tetrahydrodipicolinate + NAD(+) + H2O = (2S,4S)-4-hydroxy-2,3,4,5-tetrahydrodipicolinate + NADH + H(+) [RHEA:35323]

Sub-pathway: LL-2,6-diaminopimelate from (S)-tetrahydrodipicolinate (aminotransferase route)
Step 1 of 1: LL-diaminopimelate aminotransferase (EC 2.6.1.83). Genes: dapL (Cylst_0116, K9WQM5), dapL (Cylst_4990, K9X4P9)
  (2S,6S)-2,6-diaminopimelate + 2-oxoglutarate = (S)-2,3,4,5-tetrahydrodipicolinate + L-glutamate + H2O + H(+) [RHEA:23988]

Sub-pathway: DL-2,6-diaminopimelate from LL-2,6-diaminopimelate
Step 1 of 1: diaminopimelate epimerase (EC 5.1.1.7). Genes: dapF (Cylst_1290, K9WUY8)
  (2S,6S)-2,6-diaminopimelate = meso-2,6-diaminopimelate [RHEA:15393]

Sub-pathway: L-lysine from DL-2,6-diaminopimelate
Step 1 of 1: diaminopimelate decarboxylase (EC 4.1.1.20). Genes: lysA (Cylst_1127, K9WUE9)
  meso-2,6-diaminopimelate + H(+) = L-lysine + CO2 [RHEA:15101]

Pathway: L-lysine biosynthesis via DAP pathway (amino-acid biosynthesis) in Cylindrospermum stagnale PCC 7417.
